Starch and sucrose metabolism in unclassified Erysipelotrichaceae (metagenomic species pangenome msp_0837)
Subsystem of Gut microbiome atlas model msp_0837, a genome-scale metabolic model of unclassified Erysipelotrichaceae (metagenomic species pangenome msp_0837). It holds 18 reactions.
The model file names no subsystems; reactions are grouped by the subsystem or pathway that their identifiers have in BiGG, VMH, KEGG or MetaCyc, so a group may be only a fragment of its pathway.

- H2O + CELB → 2 beta-D-Glucose in the cytosol. beta-D-Glucoside glucohydrolase (EC 3.2.1.21), no gene assigned.
- H2O + CELB → 2 D-Glucose in the cytosol. 1,4-beta-D-Glucan glucohydrolase (EC 3.2.1.74, 3.2.1.21), no gene assigned.
- Phosphate + H+ + TRHL ⇌ D-Glucose + beta-D-Glucose 1-phosphate in the cytosol. alpha,alpha-Trehalose:orthophosphate beta-D-glucosyltransferase (EC 2.4.1.64), no gene assigned.
- Maltose + Amylotriose ⇌ D-Glucose + Maltotetraose in the cytosol. Amylomaltase (maltotriose) (EC 2.4.1.25), no gene assigned.
- Maltose + Maltotetraose ⇌ D-Glucose + Maltopentaose in the cytosol. Amylomaltase (maltotetraose) (EC 2.4.1.25), no gene assigned.
- Maltose + Maltopentaose ⇌ D-Glucose + Maltohexaose in the cytosol. Amylomaltase (maltopentaose) (EC 2.4.1.25), no gene assigned.
- beta-D-Glucose 1-phosphate ⇌ beta-D-Glucose 6-phosphate in the cytosol. beta-D-Glucose 1-phosphate 1,6-phosphomutase (EC 5.4.2.6), no gene assigned.
- H+ + Sucrose + Protein N-pros-phosphohistidine → 6-Phosphosucrose + Protein histidine in the cytosol. Protein-N(pai)-phosphohistidine:sugar N(pai)-phosphotransferase (EC 2.7.1.69), no gene assigned.
- H2O + 6-Phosphosucrose → D-glucose-6-phosphate + D-Fructose in the cytosol. Sucrose 6-phosphate fructohydrolase (EC 3.2.1.26), no gene assigned.
- Phosphate + H+ + Starch ⇌ Glucose-1-phosphate + Amylose in the cytosol. 1,4-alpha-D-Glucan:orthophosphate alpha-D-glucosyltransferase (EC 2.4.1.1), no gene assigned.
- ATP + Glucose-1-phosphate ⇌ PPi + ADPglucose in the cytosol. ATP:alpha-D-glucose-1-phosphate adenyltransferase (EC 2.7.7.27), no gene assigned.
- H2O + Cyclomaltodextrin → Maltodextrin in the cytosol. Cyclomaltodextrin dextrin-hydrolase (decyclizing) (EC 3.2.1.54), no gene assigned.
- H2O + D-Glucoside → D-Glucose + ROH in the cytosol. D-Glucoside glucohydrolase (EC 3.2.1.21), no gene assigned.
- Starch → 4 D-Glucose + Maltose in the cytosol. 1,4-alpha-D-Glucan maltohydrolase (EC 3.2.1.2), no gene assigned.
- H2O + Maltose → 2 D-Glucose in the cytosol. alpha-D-Glucoside glucohydrolase (EC 3.2.1.20), no gene assigned.
- Maltose ⇌ TRHL in the cytosol. Maltose alpha-D-glucosylmutase (EC 5.4.99.16), no gene assigned.
- H+ + TRHL + Protein N-pros-phosphohistidine → Trehalose 6-phosphate + Protein histidine in the cytosol. rxn11965 (EC 2.7.1.69), no gene assigned.
- H+ + Maltose + Protein N-pros-phosphohistidine → maltose-6-phosphate + Protein histidine in the cytosol. Protein-N(pai)-phosphohistidine:sugar N(pai)-phosphotransferase (EC 2.7.1.69), no gene assigned.